[NiFe] hydrogenase maturation in Stieleria varia

Class: Protein modification. Proteins placed by automatic annotation (unreviewed entries).

Member. Genes: hypF (Pla52n_66850, A0A5C5ZY90)
  C-terminal L-cysteinyl-[HypE protein] + carbamoyl phosphate + ATP + H2O = C-terminal S-carboxamide-L-cysteinyl-[HypE protein] + AMP + phosphate + diphosphate + H(+) [RHEA:55636]
